(S)-3-hydroxy-3-methylglutaryl-CoA degradation in Cordyceps militaris CM01

Class: Metabolic intermediate metabolism. Proteins placed by automatic annotation (unreviewed entries).

Sub-pathway: acetoacetate from (S)-3-hydroxy-3-methylglutaryl-CoA
Step 1 of 1: hydroxymethylglutaryl-CoA lyase (EC 4.1.3.4). Genes: CCM_05188 (G3JI78)
  (3S)-3-hydroxy-3-methylglutaryl-CoA = acetoacetate + acetyl-CoA [RHEA:24404]
